Reactions with no subsystem in Halomonas daqiaonensis CGMCC 1 9150
Subsystem of EMBL GEMs Halomonas daqiaonensis CGMCC 1 9150, a genome-scale metabolic model of Halomonas daqiaonensis CGMCC 1 9150. It holds 15 reactions and 8 genes.

1. CYSS2, EC 2.5.1.47
   O-Acetyl-L-serine + Thiosulfate → Acetate + S-Sulfo-L-cysteine  (cytosol)
   Genes: WP_089710688.1

2. SCYSSL
   2 Reduced glutathione + S-Sulfo-L-cysteine ⇌ L-Cysteine + Oxidized glutathione + H+ + Sulfite  (cytosol)

3. Biomass reaction
   0.000215957 10-Formyltetrahydrofolate + 0.497466 L-Alanine + 0.000215957 S-Adenosyl-L-methionine + 0.286451 L-Arginine + 0.233442 L-Asparagine + 0.233442 L-Aspartate + 52.4155 ATP + 0.00504062 Calcium + 0.00504062 Chloride + 0.000557809 Coenzyme A + 9.68419e-05 Co2+ + 0.129292 CTP + 0.000686609 Cu2+ + 0.0886878 L-Cysteine + 0.0253397 DATP + 0.0261638 DCTP + 0.0261638 DGTP + 0.0253397 DTTP + 0.000215957 Flavin adenine dinucleotide oxidized + 0.00650293 Fe2+ + 0.00756142 Fe3+ + 0.254849 L-Glutamine + 0.254849 L-Glutamate + 0.59329 Glycine + 0.208303 GTP + 47.0666 H2O + 0.0917461 L-Histidine + 0.281354 L-Isoleucine + 0.189029 Potassium + 0.436303 L-Leucine + 0.332324 L-Lysine + 0.148832 L-Methionine + 0.00840103 Magnesium + 0.000215957 5,10-Methylenetetrahydrofolate + 0.000669178 Mn2+ + 9.68419e-05 Menaquinol 8 + 0.00177318 Nicotinamide adenine dinucleotide + 0.000432883 Nicotinamide adenine dinucleotide phosphate + 0.179414 L-Phenylalanine + 0.214074 L-Proline + 0.000215957 Pyridoxal 5'-phosphate + 0.000215957 Riboflavin + 0.208977 L-Serine + 0.004201 Sulfate + 0.000215957 5,6,7,8-Tetrahydrofolate + 0.000215957 Thiamine diphosphate + 0.245675 L-Threonine + 0.0550478 L-Tryptophan + 0.133541 L-Tyrosine + 0.0968419 Undecaprenyl-diphospho-N-acetylmuramoyl-(N-acetylglucosamine)-L-ala-D-glu-meso-2,6-diaminopimeloyl-D-ala-D-ala + 0.139553 UTP + 0.409798 L-Valine + 0.000330231 Zinc → 52.2462 ADP + 52.2462 H+ + 52.242 Phosphate + 0.749462 Diphosphate  (cytosol)

4. Glutaredoxin reductase, EC 1.8.4.2
   Glutaredoxin (oxidized) + 2 Reduced glutathione → Glutaredoxin (reduced) + Oxidized glutathione  (cytosol)
   Genes: WP_089709746.1 or WP_089713193.1

5. Glutathione peroxidase
   Oxidized glutathione + 2 H2O ⇌ 2 Reduced glutathione + Hydrogen peroxide  (extracellular space)
   Genes: WP_089713341.1

6. 3 hydroxyacyl CoA dehydrogenase  acetoacetyl CoA
   Acetoacetyl-CoA + H+ + Nicotinamide adenine dinucleotide - reduced ⇌ Nicotinamide adenine dinucleotide + S 3 Hydroxybutyryl CoA  (cytosol)
   Genes: WP_089714494.1

7. 3 hydroxyacyl CoA dehydratase  3 hydroxybutanoyl CoA
   S 3 Hydroxybutyryl CoA ⇌ Crotonoyl-CoA + H2O  (cytosol)

8. 3-ketoacyl-CoA thiolase, EC 2.3.1.9
   3-Oxohexanoyl-CoA + Coenzyme A → Acetyl-CoA + Butanoyl-CoA  (cytosol)
   Genes: WP_089711337.1 or WP_089715147.1

9. Hydroxymethylglutaryl CoA synthase (ir), EC 2.3.3.10
   Acetoacetyl-CoA + Acetyl-CoA + H2O → Coenzyme A + H+ + Hydroxymethylglutaryl CoA  (cytosol)

10. 3-ketoacyl-CoA thiolase, EC 2.3.1.9
   3-Oxooctanoyl-CoA + Coenzyme A → Acetyl-CoA + Hexanoyl-CoA (n-C6:0CoA)  (cytosol)
   Genes: WP_089715147.1

11. 3-ketoacyl-CoA thiolase, EC 2.3.1.9
   3-Oxodecanoyl-CoA + Coenzyme A → Acetyl-CoA + Octanoyl-CoA (n-C8:0CoA)  (cytosol)
   Genes: WP_089715147.1

12. 3-ketoacyl-CoA thiolase, EC 2.3.1.9
   3-Oxododecanoyl-CoA + Coenzyme A → Acetyl-CoA + Decanoyl-CoA (n-C10:0CoA)  (cytosol)
   Genes: WP_089715147.1

13. 3-ketoacyl-CoA thiolase, EC 2.3.1.9
   3-Oxotetradecanoyl-CoA + Coenzyme A → Acetyl-CoA + Dodecanoyl-CoA (n-C12:0CoA)  (cytosol)
   Genes: WP_089715147.1

14. 3-ketoacyl-CoA thiolase, EC 2.3.1.9
   3-Oxohexadecanoyl-CoA + Coenzyme A → Acetyl-CoA + Tetradecanoyl-CoA (n-C14:0CoA)  (cytosol)
   Genes: WP_089715147.1

15. Succinyldiaminopimelate transaminase, EC 2.6.1.17
   L-Glutamate + N-Succinyl-2-L-amino-6-oxoheptanedioate → 2-Oxoglutarate + N-Succinyl-LL-2,6-diaminoheptanedioate  (cytosol)
   Genes: WP_089713331.1

Genes: WP_089710688.1, WP_089709746.1, WP_089713193.1, WP_089713341.1, WP_089714494.1, WP_089711337.1, WP_089715147.1, WP_089713331.1